A KEGG organism pathway
Organism: Mycolicibacterium arabiense (Prokaryotes > Bacteria > Actinomycetota > Mycolicibacterium)
Genes are placed on KEGG's reference pathway by orthology. The organism may not use every step.

## Reaction sequence 1
Step 1: L-Aspartate => 4-Phospho-L-aspartate. ATP + L-Aspartate <=> ADP + 4-Phospho-L-aspartate (R00480, EC 2.7.2.4). Catalysed by aspartate kinase: ask (MARA_45800).
Step 2: 4-Phospho-L-aspartate => L-Aspartate 4-semialdehyde. L-Aspartate 4-semialdehyde + Orthophosphate + NADP+ <=> 4-Phospho-L-aspartate + NADPH + H+ (R02291, EC 1.2.1.11). Catalysed by aspartate-semialdehyde dehydrogenase: asd (MARA_45810).
Step 3: L-Aspartate 4-semialdehyde <=> L-Homoserine. L-Homoserine + NAD+ <=> L-Aspartate 4-semialdehyde + NADH + H+ (R01773, EC 1.1.1.3). Catalysed by homoserine dehydrogenase: MARA_56670. Alternatively: L-Homoserine + NADP+ <=> L-Aspartate 4-semialdehyde + NADPH + H+ (R01775, EC 1.1.1.3). Catalysed by homoserine dehydrogenase: MARA_56670.
Step 4: L-Homoserine => O-Phospho-L-homoserine. ATP + L-Homoserine <=> ADP + O-Phospho-L-homoserine (R01771, EC 2.7.1.39). Catalysed by homoserine kinase: thrB (MARA_56690).
Step 5: O-Phospho-L-homoserine => L-Threonine. O-Phospho-L-homoserine + H2O <=> L-Threonine + Orthophosphate (R01466, EC 4.2.3.1). Catalysed by threonine synthase: thrC (MARA_56680).

## Reaction sequence 2
Step 1: Choline => Betaine aldehyde. Choline + Oxygen <=> Betaine aldehyde + Hydrogen peroxide (R01022, EC 1.1.3.17). Catalysed by choline oxidase: MARA_06160.
Step 2: Betaine aldehyde => Betaine. Betaine aldehyde + NAD+ + H2O <=> Betaine + NADH + 2 H+ (R02565, EC 1.2.1.8). Catalysed by betaine-aldehyde dehydrogenase: betB (MARA_06140), MARA_25990. Alternatively: Betaine aldehyde + NADP+ + H2O <=> Betaine + NADPH + 2 H+ (R02566, EC 1.2.1.8). Catalysed by betaine-aldehyde dehydrogenase: betB, MARA_25990. Alternatively: Betaine aldehyde + Oxygen + H2O <=> Betaine + Hydrogen peroxide (R08211, EC 1.1.3.17). Catalysed by choline oxidase: MARA_06160.

## Reaction sequence 3
Step 1: 3-Phospho-D-glycerate <=> 3-Phosphonooxypyruvate. 3-Phospho-D-glycerate + NAD+ <=> 3-Phosphonooxypyruvate + NADH + H+ (R01513, EC 1.1.1.95). Catalysed by D-3-phosphoglycerate dehydrogenase / 2-oxoglutarate reductase: serA_1 (MARA_19410), MARA_29320.
Step 2: 3-Phosphonooxypyruvate <=> O-Phospho-L-serine. O-Phospho-L-serine + 2-Oxoglutarate <=> 3-Phosphonooxypyruvate + L-Glutamate (R04173, EC 2.6.1.52). Catalysed by phosphoserine aminotransferase: serC (MARA_50520).
Step 3: O-Phospho-L-serine => L-Serine. O-Phospho-L-serine + H2O <=> L-Serine + Orthophosphate (R00582, EC 3.1.3.3). Catalysed by phosphoserine phosphatase: serB (MARA_20020).

## Reaction sequence 4
Step 1: Glycine + Lipoylprotein <=> [Protein]-S8-aminomethyldihydrolipoyllysine + CO2 (R03425, EC 1.4.4.2). Catalysed by glycine cleavage system P protein (glycine dehydrogenase): gcvP (MARA_09970).
Step 2: [Protein]-S8-aminomethyldihydrolipoyllysine + Tetrahydrofolate <=> Dihydrolipoylprotein + 5,10-Methylenetetrahydrofolate + Ammonia (R04125, EC 2.1.2.10). Catalysed by glycine cleavage system T protein (aminomethyltransferase): gcvT (MARA_04870).
Step 3: Dihydrolipoylprotein => Lipoylprotein. Dihydrolipoylprotein + NAD+ <=> Lipoylprotein + NADH + H+ (R03815, EC 1.8.1.4). Catalysed by dihydrolipoyl dehydrogenase: lpdA (MARA_31710).
Step 4: From the substrate of step 2: Glycine + Tetrahydrofolate => Ammonia + 5,10-Methylenetetrahydrofolate. Glycine + Tetrahydrofolate + NAD+ <=> 5,10-Methylenetetrahydrofolate + Ammonia + CO2 + NADH + H+ (R01221, EC 1.4.1.27). Catalysed by glycine cleavage system P protein (glycine dehydrogenase): gcvP; dihydrolipoyl dehydrogenase: lpdA; glycine cleavage system T protein (aminomethyltransferase): gcvT; glycine cleavage system H protein: gcvH (MARA_10020).

## Reaction sequence 5
Step 1: L-Serine + L-Homocysteine => L-Cystathionine. L-Serine + L-Homocysteine <=> L-Cystathionine + H2O (R01290, EC 4.2.1.22). Catalysed by cystathionine beta-synthase: MARA_53990.
Step 2: L-Cystathionine <=> L-Cysteine. L-Cystathionine + H2O <=> L-Cysteine + Ammonia + 2-Oxobutanoate (R01001, EC 4.4.1.1). Catalysed by cystathionine gamma-lyase: MARA_19250.

## Reaction sequence 6 (genes listed for only part of it)
Step 1: Betaine => N,N-Dimethylglycine. Reaction R13016. No gene is listed for this step.
Step 2: N,N-Dimethylglycine => Sarcosine. N,N-Dimethylglycine + Tetrahydrofolate + Oxygen <=> Sarcosine + 5,10-Methylenetetrahydrofolate + Hydrogen peroxide (R01564, EC 1.5.3.10). Catalysed by dimethylglycine oxidase: MARA_42230.
Step 3: Sarcosine => Glycine. Sarcosine + H2O + Oxygen <=> Glycine + Formaldehyde + Hydrogen peroxide (R00610, EC 1.5.3.1). Catalysed by sarcosine oxidase: MARA_40740, solA (MARA_42220).
Step 4: Glycine <=> L-Serine. 5,10-Methylenetetrahydrofolate + Glycine + H2O <=> Tetrahydrofolate + L-Serine (R00945, EC 2.1.2.1). Catalysed by glycine hydroxymethyltransferase: glyA (MARA_54190).
Step 5: L-Serine => Pyruvate. L-Serine <=> Pyruvate + Ammonia (R00220, EC 4.3.1.17, 4.3.1.19). Catalysed by L-serine dehydratase: sdaA (MARA_29950); threonine dehydratase: MARA_08930, ilvA (MARA_12840).

## Further reactions
  L-Threonine <=> Glycine. L-Threonine <=> Glycine + Acetaldehyde (R00751, EC 4.1.2.48). Catalysed by threonine aldolase: MARA_25580.
  Glycine => Glyoxylate. Glycine + H2O + Oxygen <=> Glyoxylate + Ammonia + Hydrogen peroxide (R00366, EC 1.4.3.3). Catalysed by D-amino-acid oxidase: MARA_15470.
  Aminoacetone => Methylglyoxal. Aminoacetone + H2O + Oxygen <=> Methylglyoxal + Ammonia + Hydrogen peroxide (R02529, EC 1.4.3.21, 1.4.3.4). Catalysed by monoamine oxidase: MARA_23050, MARA_45220; primary-amine oxidase: MARA_06620, MARA_18240.
  Glycine <=> L-Allothreonine. L-Allothreonine <=> Glycine + Acetaldehyde (R06171, EC 4.1.2.48). Catalysed by threonine aldolase: MARA_25580.
  L-Threonine => 2-Oxobutanoate. L-Threonine <=> 2-Oxobutanoate + Ammonia (R00996, EC 4.3.1.19). Catalysed by threonine dehydratase: MARA_08930, ilvA.
  L-Serine => L-Cysteine. L-Serine + Hydrogen sulfide <=> L-Cysteine + H2O (R00891, EC 4.2.1.22). Catalysed by cystathionine beta-synthase: MARA_53990.
  L-Serine => Phosphatidylserine. CDP-diacylglycerol + L-Serine <=> CMP + Phosphatidylserine (R01800, EC 2.7.8.8). Catalysed by CDP-diacylglycerol---serine O-phosphatidyltransferase: pssA (MARA_32060).
  L-Serine => L-Tryptophan. L-Serine + Indoleglycerol phosphate <=> L-Tryptophan + D-Glyceraldehyde 3-phosphate + H2O (R02722, EC 4.2.1.20). Catalysed by tryptophan synthase alpha chain: trpA (MARA_12470); tryptophan synthase beta chain: trpB (MARA_12480).
  D-Glycerate => 2-Phospho-D-glycerate. D-Glycerate + ATP <=> 2-Phospho-D-glycerate + ADP (R08572, EC 2.7.1.165). Catalysed by glycerate 2-kinase: MARA_04940, glxK (MARA_35600).
  2-Phospho-D-glycerate <=> 3-Phospho-D-glycerate (R01518, EC 5.4.2.11). Catalysed by 2,3-bisphosphoglycerate-dependent phosphoglycerate mutase: gpmA (MARA_31430).

Name of this pathway: Glycine, serine and threonine metabolism - Mycolicibacterium arabiense
KEGG pathway marz00260
Class: Metabolism > Amino acid metabolism

## Modules complete in this genome
  Serine biosynthesis, glycerate-3P => serine (M00020)
  Cysteine biosynthesis, homocysteine + serine => cysteine (M00338)
  Threonine biosynthesis, aspartate => homoserine => threonine (M00018)
  Betaine biosynthesis, choline => betaine (M00555)
  Glycine cleavage system (M00621)
